Protein lipoylation via endogenous pathway in Agrobacterium tomkonis CFBP 6623

Class: Protein modification. Proteins placed by automatic annotation (unreviewed entries).

Sub-pathway: protein N(6)-(lipoyl)lysine from octanoyl-[acyl-carrier-protein]
Step 1 of 2: lipoyl(octanoyl) transferase (EC 2.3.1.181). Genes: lipB (AGR3A_Cc250041, A0A1S7PCU7)
  octanoyl-[ACP] + L-lysyl-[protein] = N(6)-octanoyl-L-lysyl-[protein] + holo-[ACP] + H(+) [RHEA:17665]
Step 2 of 2: lipoyl synthase (EC 2.8.1.8). Genes: lipA (AGR3A_Cc260065, A0A1S7PHI0)
  [[Fe-S] cluster scaffold protein carrying a second [4Fe-4S](2+) cluster] + N(6)-octanoyl-L-lysyl-[protein] + 2 oxidized [2Fe-2S]-[ferredoxin] + 2 S-adenosyl-L-methionine + 4 H(+) = [[Fe-S] cluster scaffold protein] + N(6)-[(R)-dihydrolipoyl]-L-lysyl-[protein] + 4 Fe(3+) + 2 hydrogen sulfide + 2 5'-deoxyadenosine + 2 L-methionine + 2 reduced [2Fe-2S]-[ferredoxin] [RHEA:16585]
